# RNA processing > organelle machinery > post-transcriptional gene expression regulation > plastidial mRNA chaperone (RLSB/BSF)

Organism: Oryza alta
Source: MapMan bin assignment (PLAZA 5.0)

Genes assigned to this bin (4):
- GWHGAZTO003592
- GWHGAZTO035913
- GWHGAZTO055962
- GWHGAZTO084853

Identifier: 16.11.5.1
Parent bin: RNA processing > organelle machinery > post-transcriptional gene expression regulation
